# PGRP-SA
Organism: Drosophila melanogaster
Protein name: Peptidoglycan-recognition protein SA

Receptors in cell-cell communication lists:
- CG17593: listed by FlyPhoneDB2; other; moderate rank; prediction
- Cad87A (Cadherin-87A): listed by FlyPhoneDB2; other; low rank; prediction
- Dscam2 (Cell adhesion molecule Dscam2): listed by FlyPhoneDB2; other; low rank; prediction
- Egfr (Epidermal growth factor receptor): listed by FlyPhoneDB2; other; low rank; prediction
- Sdc (Syndecan): listed by FlyPhoneDB2; other; moderate rank; prediction
- Stim (Stromal interaction molecule homolog): listed by FlyPhoneDB2; other; moderate rank; prediction
- beta3GalTII: listed by FlyPhoneDB2; other; low rank; prediction
- flz (Serine protease filzig): listed by FlyPhoneDB2; other; moderate rank; prediction
- nSyb (Neuronal synaptobrevin): listed by FlyPhoneDB2; other; low rank; prediction
- sas (Putative epidermal cell surface receptor): listed by FlyPhoneDB2; other; low rank; prediction
- sdk (Protein sidekick): listed by FlyPhoneDB2; other; low rank; prediction